A KEGG organism pathway
Organism: Oceanobacillus jeddahense (Prokaryotes > Bacteria > Bacilli > Oceanobacillus)
Derived from the reference map by orthology, which does not show that the pathway is active here.
Only part of this genome's gene assignments is listed here.

[Reaction sequence 1]
(1) Acetyl-[acyl-carrier protein] + Malonyl-[acyl-carrier protein] => Acetoacetyl-[acp]. Acetyl-[acyl-carrier protein] + Malonyl-[acyl-carrier protein] <=> Acetoacetyl-[acp] + CO2 + Acyl-carrier protein (R04355, EC 2.3.1.179). Catalysed by 3-oxoacyl-[acyl-carrier-protein] synthase II: NP439_03430, fabF (NP439_17365).
(2) Acetoacetyl-[acp] <=> (3R)-3-Hydroxybutanoyl-[acyl-carrier protein]. (3R)-3-Hydroxybutanoyl-[acyl-carrier protein] + NADP+ <=> Acetoacetyl-[acp] + NADPH + H+ (R04533, EC 1.1.1.100). Catalysed by 3-oxoacyl-[acyl-carrier protein] reductase: NP439_01405, NP439_15655, fabG (NP439_16125), NP439_20390, NP439_20785, NP439_20905, NP439_23540, NP439_24095.
(3) (3R)-3-Hydroxybutanoyl-[acyl-carrier protein] <=> But-2-enoyl-[acyl-carrier protein]. (3R)-3-Hydroxybutanoyl-[acyl-carrier protein] <=> But-2-enoyl-[acyl-carrier protein] + H2O (R04428, EC 4.2.1.59). Catalysed by 3-hydroxyacyl-[acyl-carrier-protein] dehydratase: fabZ (NP439_21535).
(4) But-2-enoyl-[acyl-carrier protein] <=> Butyryl-[acp]. Butyryl-[acp] + NAD+ <=> But-2-enoyl-[acyl-carrier protein] + NADH + H+ (R04429, EC 1.3.1.9). Catalysed by enoyl-[acyl-carrier protein] reductase I: fabI (NP439_01435). Alternatively: Butyryl-[acp] + NADP+ <=> But-2-enoyl-[acyl-carrier protein] + NADPH + H+ (R04430, EC 1.3.1.10). Catalysed by enoyl-[acyl-carrier protein] reductase I: fabI.
(5) Butyryl-[acp] + Malonyl-[acyl-carrier protein] => 3-Oxohexanoyl-[acp]. Butyryl-[acp] + Malonyl-[acyl-carrier protein] <=> 3-Oxohexanoyl-[acp] + CO2 + Acyl-carrier protein (R04952, EC 2.3.1.179). Catalysed by 3-oxoacyl-[acyl-carrier-protein] synthase II: NP439_03430, fabF.
(6) 3-Oxohexanoyl-[acp] <=> (3R)-3-Hydroxyhexanoyl-[acyl-carrier protein]. (3R)-3-Hydroxyhexanoyl-[acyl-carrier protein] + NADP+ <=> 3-Oxohexanoyl-[acp] + NADPH + H+ (R04953, EC 1.1.1.100). Catalysed by 3-oxoacyl-[acyl-carrier protein] reductase: NP439_01405, NP439_15655, fabG, NP439_20390, NP439_20785, NP439_20905, NP439_23540, NP439_24095.
(7) (3R)-3-Hydroxyhexanoyl-[acyl-carrier protein] <=> trans-Hex-2-enoyl-[acp]. (3R)-3-Hydroxyhexanoyl-[acyl-carrier protein] <=> trans-Hex-2-enoyl-[acp] + H2O (R04954, EC 4.2.1.59). Catalysed by 3-hydroxyacyl-[acyl-carrier-protein] dehydratase: fabZ.
(8) trans-Hex-2-enoyl-[acp] <=> Hexanoyl-[acp]. Hexanoyl-[acp] + NAD+ <=> trans-Hex-2-enoyl-[acp] + NADH + H+ (R04955, EC 1.3.1.9). Catalysed by enoyl-[acyl-carrier protein] reductase I: fabI. Alternatively: Hexanoyl-[acp] + NADP+ <=> trans-Hex-2-enoyl-[acp] + NADPH + H+ (R04956, EC 1.3.1.10). Catalysed by enoyl-[acyl-carrier protein] reductase I: fabI.
(9) Hexanoyl-[acp] + Malonyl-[acyl-carrier protein] => 3-Oxooctanoyl-[acp]. Hexanoyl-[acp] + Malonyl-[acyl-carrier protein] <=> 3-Oxooctanoyl-[acp] + CO2 + Acyl-carrier protein (R04957, EC 2.3.1.179). Catalysed by 3-oxoacyl-[acyl-carrier-protein] synthase II: NP439_03430, fabF.
(10) 3-Oxooctanoyl-[acp] <=> (3R)-3-Hydroxyoctanoyl-[acyl-carrier protein]. (3R)-3-Hydroxyoctanoyl-[acyl-carrier protein] + NADP+ <=> 3-Oxooctanoyl-[acp] + NADPH + H+ (R04536, EC 1.1.1.100). Catalysed by 3-oxoacyl-[acyl-carrier protein] reductase: NP439_01405, NP439_15655, fabG, NP439_20390, NP439_20785, NP439_20905, NP439_23540, NP439_24095.
(11) (3R)-3-Hydroxyoctanoyl-[acyl-carrier protein] <=> trans-Oct-2-enoyl-[acp]. (3R)-3-Hydroxyoctanoyl-[acyl-carrier protein] <=> trans-Oct-2-enoyl-[acp] + H2O (R04537, EC 4.2.1.59). Catalysed by 3-hydroxyacyl-[acyl-carrier-protein] dehydratase: fabZ.
(12) trans-Oct-2-enoyl-[acp] <=> Octanoyl-[acp]. Octanoyl-[acp] + NAD+ <=> trans-Oct-2-enoyl-[acp] + NADH + H+ (R04958, EC 1.3.1.9). Catalysed by enoyl-[acyl-carrier protein] reductase I: fabI. Alternatively: Octanoyl-[acp] + NADP+ <=> trans-Oct-2-enoyl-[acp] + NADPH + H+ (R04959, EC 1.3.1.10). Catalysed by enoyl-[acyl-carrier protein] reductase I: fabI.
(13) Octanoyl-[acp] + Malonyl-[acyl-carrier protein] => 3-Oxodecanoyl-[acp]. Octanoyl-[acp] + Malonyl-[acyl-carrier protein] <=> 3-Oxodecanoyl-[acp] + CO2 + Acyl-carrier protein (R04960, EC 2.3.1.179). Catalysed by 3-oxoacyl-[acyl-carrier-protein] synthase II: NP439_03430, fabF.
(14) 3-Oxodecanoyl-[acp] <=> (3R)-3-Hydroxydecanoyl-[acyl-carrier protein]. (3R)-3-Hydroxydecanoyl-[acyl-carrier protein] + NADP+ <=> 3-Oxodecanoyl-[acp] + NADPH (R04534, EC 1.1.1.100). Catalysed by 3-oxoacyl-[acyl-carrier protein] reductase: NP439_01405, NP439_15655, fabG, NP439_20390, NP439_20785, NP439_20905, NP439_23540, NP439_24095.
(15) (3R)-3-Hydroxydecanoyl-[acyl-carrier protein] <=> trans-Dec-2-enoyl-[acp]. (3R)-3-Hydroxydecanoyl-[acyl-carrier protein] <=> trans-Dec-2-enoyl-[acp] + H2O (R04535, EC 4.2.1.59). Catalysed by 3-hydroxyacyl-[acyl-carrier-protein] dehydratase: fabZ.
(16) trans-Dec-2-enoyl-[acp] <=> Decanoyl-[acp]. Decanoyl-[acp] + NAD+ <=> trans-Dec-2-enoyl-[acp] + NADH + H+ (R04961, EC 1.3.1.9). Catalysed by enoyl-[acyl-carrier protein] reductase I: fabI. Alternatively: Decanoyl-[acp] + NADP+ <=> trans-Dec-2-enoyl-[acp] + NADPH + H+ (R04962, EC 1.3.1.10). Catalysed by enoyl-[acyl-carrier protein] reductase I: fabI.
(17) Decanoyl-[acp] + Malonyl-[acyl-carrier protein] => 3-Oxododecanoyl-[acp]. Decanoyl-[acp] + Malonyl-[acyl-carrier protein] <=> 3-Oxododecanoyl-[acp] + CO2 + Acyl-carrier protein (R04963, EC 2.3.1.179). Catalysed by 3-oxoacyl-[acyl-carrier-protein] synthase II: NP439_03430, fabF.
(18) 3-Oxododecanoyl-[acp] <=> (3R)-3-Hydroxydodecanoyl-[acyl-carrier protein]. (3R)-3-Hydroxydodecanoyl-[acyl-carrier protein] + NADP+ <=> 3-Oxododecanoyl-[acp] + NADPH + H+ (R04964, EC 1.1.1.100). Catalysed by 3-oxoacyl-[acyl-carrier protein] reductase: NP439_01405, NP439_15655, fabG, NP439_20390, NP439_20785, NP439_20905, NP439_23540, NP439_24095.
(19) (3R)-3-Hydroxydodecanoyl-[acyl-carrier protein] <=> trans-Dodec-2-enoyl-[acp]. (3R)-3-Hydroxydodecanoyl-[acyl-carrier protein] <=> trans-Dodec-2-enoyl-[acp] + H2O (R04965, EC 4.2.1.59). Catalysed by 3-hydroxyacyl-[acyl-carrier-protein] dehydratase: fabZ.
(20) trans-Dodec-2-enoyl-[acp] <=> Dodecanoyl-[acyl-carrier protein]. Dodecanoyl-[acyl-carrier protein] + NAD+ <=> trans-Dodec-2-enoyl-[acp] + NADH + H+ (R04724, EC 1.3.1.9). Catalysed by enoyl-[acyl-carrier protein] reductase I: fabI. Alternatively: Dodecanoyl-[acyl-carrier protein] + NADP+ <=> trans-Dodec-2-enoyl-[acp] + NADPH + H+ (R04725, EC 1.3.1.10). Catalysed by enoyl-[acyl-carrier protein] reductase I: fabI.
(21) Dodecanoyl-[acyl-carrier protein] + Malonyl-[acyl-carrier protein] => 3-Oxotetradecanoyl-[acp]. Dodecanoyl-[acyl-carrier protein] + Malonyl-[acyl-carrier protein] <=> 3-Oxotetradecanoyl-[acp] + CO2 + Acyl-carrier protein (R04726, EC 2.3.1.179). Catalysed by 3-oxoacyl-[acyl-carrier-protein] synthase II: NP439_03430, fabF.
(22) 3-Oxotetradecanoyl-[acp] <=> (3R)-3-Hydroxytetradecanoyl-[acyl-carrier protein]. (3R)-3-Hydroxytetradecanoyl-[acyl-carrier protein] + NADP+ <=> 3-Oxotetradecanoyl-[acp] + NADPH + H+ (R04566, EC 1.1.1.100). Catalysed by 3-oxoacyl-[acyl-carrier protein] reductase: NP439_01405, NP439_15655, fabG, NP439_20390, NP439_20785, NP439_20905, NP439_23540, NP439_24095.
(23) (3R)-3-Hydroxytetradecanoyl-[acyl-carrier protein] <=> trans-Tetradec-2-enoyl-[acp]. (3R)-3-Hydroxytetradecanoyl-[acyl-carrier protein] <=> trans-Tetradec-2-enoyl-[acp] + H2O (R04568, EC 4.2.1.59). Catalysed by 3-hydroxyacyl-[acyl-carrier-protein] dehydratase: fabZ.
(24) trans-Tetradec-2-enoyl-[acp] <=> Tetradecanoyl-[acp]. Tetradecanoyl-[acp] + NAD+ <=> trans-Tetradec-2-enoyl-[acp] + NADH + H+ (R04966, EC 1.3.1.9). Catalysed by enoyl-[acyl-carrier protein] reductase I: fabI. Alternatively: Tetradecanoyl-[acp] + NADP+ <=> trans-Tetradec-2-enoyl-[acp] + NADPH + H+ (R04967, EC 1.3.1.10). Catalysed by enoyl-[acyl-carrier protein] reductase I: fabI.
(25) Tetradecanoyl-[acp] + Malonyl-[acyl-carrier protein] => 3-Oxohexadecanoyl-[acp]. Tetradecanoyl-[acp] + Malonyl-[acyl-carrier protein] <=> 3-Oxohexadecanoyl-[acp] + CO2 + Acyl-carrier protein (R04968, EC 2.3.1.179). Catalysed by 3-oxoacyl-[acyl-carrier-protein] synthase II: NP439_03430, fabF.
(26) 3-Oxohexadecanoyl-[acp] <=> (3R)-3-Hydroxypalmitoyl-[acyl-carrier protein]. (3R)-3-Hydroxypalmitoyl-[acyl-carrier protein] + NADP+ <=> 3-Oxohexadecanoyl-[acp] + NADPH + H+ (R04543, EC 1.1.1.100). Catalysed by 3-oxoacyl-[acyl-carrier protein] reductase: NP439_01405, NP439_15655, fabG, NP439_20390, NP439_20785, NP439_20905, NP439_23540, NP439_24095.
(27) (3R)-3-Hydroxypalmitoyl-[acyl-carrier protein] <=> trans-Hexadec-2-enoyl-[acp]. (3R)-3-Hydroxypalmitoyl-[acyl-carrier protein] <=> trans-Hexadec-2-enoyl-[acp] + H2O (R04544, EC 4.2.1.59). Catalysed by 3-hydroxyacyl-[acyl-carrier-protein] dehydratase: fabZ.
(28) trans-Hexadec-2-enoyl-[acp] <=> Hexadecanoyl-[acp]. Hexadecanoyl-[acp] + NAD+ <=> trans-Hexadec-2-enoyl-[acp] + NADH + H+ (R04969, EC 1.3.1.9). Catalysed by enoyl-[acyl-carrier protein] reductase I: fabI. Alternatively: Hexadecanoyl-[acp] + NADP+ <=> trans-Hexadec-2-enoyl-[acp] + NADPH + H+ (R04970, EC 1.3.1.10). Catalysed by enoyl-[acyl-carrier protein] reductase I: fabI.

[Reaction sequence 2 (genes listed for only part of it)]
(1) Acetyl-CoA <=> Malonyl-CoA. ATP + Acetyl-CoA + HCO3- <=> ADP + Orthophosphate + Malonyl-CoA (R00742, EC 6.4.1.2). Catalysed by acetyl-CoA carboxylase, biotin carboxylase subunit: NP439_14480, accC (NP439_14670); acetyl-CoA carboxylase carboxyl transferase subunit alpha: accA (NP439_16910); acetyl-CoA carboxylase carboxyl transferase subunit beta: accD (NP439_16915).
(2) Malonyl-CoA => Malonyl-[acyl-carrier protein]. Malonyl-CoA + Acyl-carrier protein <=> CoA + Malonyl-[acyl-carrier protein] (R01626, EC 2.3.1.39). Catalysed by [acyl-carrier-protein] S-malonyltransferase: fabD (NP439_16130).
(3) From the substrate of step 1: Acetyl-CoA => Acetyl-[acyl-carrier protein]. Reaction R01624.
(4) Acetyl-[acyl-carrier protein] + Malonyl-[acyl-carrier protein] => Acetoacetyl-[acp]. Reaction R04355 (NP439_03430, fabF), as in step 1 of reaction sequence 1.
  Alternative to steps 3-4: Acetyl-CoA + Malonyl-[acyl-carrier protein] => Acetoacetyl-[acp]. Acetyl-CoA + Malonyl-[acyl-carrier protein] <=> Acetoacetyl-[acp] + CoA + CO2 (R10707, EC 2.3.1.180). Catalysed by 3-oxoacyl-[acyl-carrier-protein] synthase III: NP439_09140, NP439_17370.

[Further reactions]
  Hexadecanoic acid => Palmitoyl-CoA. ATP + Hexadecanoic acid + CoA <=> AMP + Palmitoyl-CoA + Diphosphate (R01280, EC 6.2.1.3). Catalysed by long-chain-fatty-acid---CoA ligase: NP439_11870.
  Acyl-[acyl-carrier protein] + Malonyl-[acyl-carrier protein] => 3-Oxoacyl-[acyl-carrier protein]. Acyl-[acyl-carrier protein] + Malonyl-[acyl-carrier protein] <=> 3-Oxoacyl-[acyl-carrier protein] + CO2 + Acyl-carrier protein (R02768, EC 2.3.1.179). Catalysed by 3-oxoacyl-[acyl-carrier-protein] synthase II: NP439_03430, fabF.
  3-Oxoacyl-[acyl-carrier protein] <=> (3R)-3-Hydroxyacyl-[acyl-carrier protein]. (3R)-3-Hydroxyacyl-[acyl-carrier protein] + NADP+ <=> 3-Oxoacyl-[acyl-carrier protein] + NADPH + H+ (R02767, EC 1.1.1.100). Catalysed by 3-oxoacyl-[acyl-carrier protein] reductase: NP439_01405, NP439_15655, fabG, NP439_20390, NP439_20785, NP439_20905, NP439_23540, NP439_24095.
  (3R)-3-Hydroxyacyl-[acyl-carrier protein] <=> trans-2,3-Dehydroacyl-[acyl-carrier protein]. (3R)-3-Hydroxyacyl-[acyl-carrier protein] <=> trans-2,3-Dehydroacyl-[acyl-carrier protein] + H2O (R10208, EC 4.2.1.59). Catalysed by 3-hydroxyacyl-[acyl-carrier-protein] dehydratase: fabZ.
  trans-2,3-Dehydroacyl-[acyl-carrier protein] <=> Acyl-[acyl-carrier protein]. Acyl-[acyl-carrier protein] + NAD+ <=> trans-2,3-Dehydroacyl-[acyl-carrier protein] + NADH + H+ (R01403, EC 1.3.1.9). Catalysed by enoyl-[acyl-carrier protein] reductase I: fabI.
  trans-2,3-Dehydroacyl-[acyl-carrier protein] <=> Acyl-[acyl-carrier protein]. Acyl-[acyl-carrier protein] + NADP+ <=> trans-2,3-Dehydroacyl-[acyl-carrier protein] + NADPH + H+ (R01404, EC 1.3.1.10). Catalysed by enoyl-[acyl-carrier protein] reductase I: fabI.
  Hexadecanoyl-[acp] + Malonyl-[acyl-carrier protein] => 3-Oxostearoyl-[acp]. Hexadecanoyl-[acp] + Malonyl-[acyl-carrier protein] <=> 3-Oxostearoyl-[acp] + Acyl-carrier protein + CO2 (R07762, EC 2.3.1.179). Catalysed by 3-oxoacyl-[acyl-carrier-protein] synthase II: NP439_03430, fabF.
  3-Oxostearoyl-[acp] <=> (3R)-3-Hydroxyoctadecanoyl-[acyl-carrier protein]. 3-Oxostearoyl-[acp] + NADPH + H+ <=> (3R)-3-Hydroxyoctadecanoyl-[acyl-carrier protein] + NADP+ (R07763, EC 1.1.1.100). Catalysed by 3-oxoacyl-[acyl-carrier protein] reductase: NP439_01405, NP439_15655, fabG, NP439_20390, NP439_20785, NP439_20905, NP439_23540, NP439_24095.
  (3R)-3-Hydroxyoctadecanoyl-[acyl-carrier protein] <=> (2E)-Octadecenoyl-[acp]. (3R)-3-Hydroxyoctadecanoyl-[acyl-carrier protein] <=> (2E)-Octadecenoyl-[acp] + H2O (R07764, EC 2.3.1.-, 4.2.1.-). Catalysed by 3-hydroxyacyl-[acyl-carrier-protein] dehydratase: fabZ.
  (2E)-Octadecenoyl-[acp] <=> Octadecanoyl-[acyl-carrier protein]. (2E)-Octadecenoyl-[acp] + NADH + H+ <=> Octadecanoyl-[acyl-carrier protein] + NAD+ (R07765, EC 1.3.1.9). Catalysed by enoyl-[acyl-carrier protein] reductase I: fabI.
  Long-chain fatty acid => Long-chain acyl-CoA. ATP + Long-chain fatty acid + CoA <=> AMP + Diphosphate + Long-chain acyl-CoA (R00390, EC 6.2.1.3). Catalysed by long-chain-fatty-acid---CoA ligase: NP439_11870.

The pathway described above: Fatty acid biosynthesis - Oceanobacillus jeddahense
KEGG pathway ojd00061
Class: Metabolism > Lipid metabolism

[Modules complete in this genome]
  beta-Oxidation, acyl-CoA synthesis (M00086)
  Fatty acid biosynthesis, elongation (M00083)
